MapMan bin: Photosynthesis > photophosphorylation > photosystem I > LHC-I complex > component LHCa6
Species: Populus trichocarpa
Database: MapMan bin assignment (PLAZA 5.0)
Identifier: 1.1.4.1.6
Parent bin: Photosynthesis > photophosphorylation > photosystem I > LHC-I complex

Genes assigned to this bin (1):
- LOC18100311 (photosystem I chlorophyll a/b-binding protein 6, chloroplastic)
